Molybdopterin biosynthesis in Enterococcus caccae ATCC BAA-1240

Class: Cofactor biosynthesis. Proteins placed by automatic annotation (unreviewed entries).

Member: molybdopterin molybdotransferase (EC 2.10.1.1). Genes: UC7_01352 (R3WX83), UC7_01357 (R3WX88)
  adenylyl-molybdopterin + molybdate = Mo-molybdopterin + AMP + H(+) [RHEA:35047]
Member: GTP 3',8-cyclase (EC 4.1.99.22). Genes: moaA (UC7_01354, R3WG08)
  GTP + AH2 + S-adenosyl-L-methionine = (8S)-3',8-cyclo-7,8-dihydroguanosine 5'-triphosphate + 5'-deoxyadenosine + L-methionine + A + H(+) [RHEA:49576]
Member: cyclic pyranopterin monophosphate synthase (EC 4.6.1.17). Genes: moaC (UC7_01353, R3WEV1)
  (8S)-3',8-cyclo-7,8-dihydroguanosine 5'-triphosphate = cyclic pyranopterin phosphate + diphosphate [RHEA:49580]
Other members. Genes: UC7_01356 (R3TXQ7)
